One subsystem of YL32 (AGStecher/OMM12-Resource), a genome-scale metabolic model of Enterocloster clostridioformis: 4 reactions and 5 genes.

reaction | equation | compartment | EC | gene rule | PMID
1,2-Ethanediol:NAD+ oxidoreductase | NAD + 1,2-Ethanediol <=> H+ + NADH + Glycolaldehyde | cytosol | 1.1.1.77 | QQQ99332_1 or QQR00277_1 or QQR02671_1 or QQR03842_1 or QQR04117_1 | -
Propane-1,2-diol:NAD+ oxidoreductase | NAD + 1,2-Propanediol <=> H+ + NADH + L-Lactaldehyde | cytosol | 1.1.1.77 | QQQ99332_1 or QQR00277_1 or QQR02671_1 or QQR03842_1 or QQR04117_1 | -
(S)-Propane-1,2-diol:NAD+ oxidoreductase | NAD + (2S)-propane-1,2-diol <=> H+ + NADH + L-Lactaldehyde | cytosol | 1.1.1.77 | QQQ99332_1 or QQR00277_1 or QQR02671_1 or QQR03842_1 or QQR04117_1 | -
(R)-Propane-1,2-diol:NAD+ oxidoreductase | NAD + (R)-1,2-Propanediol <=> H+ + NADH + D-Lactaldehyde | cytosol | 1.1.1.77 | QQQ99332_1 or QQR00277_1 or QQR02671_1 or QQR03842_1 or QQR04117_1 | -

Genes: QQQ99332_1, QQR00277_1, QQR02671_1, QQR03842_1, QQR04117_1

Subsystem: L-lactaldehyde degradation (anaerobic)